Organism: Schizophyllum amplum. Proteins placed by automatic annotation (unreviewed entries).

Member: diacylglycerol O-acyltransferase (EC 2.3.1.20). Genes: BD626DRAFT_510550 (A0A550C239)
  an acyl-CoA + a 1,2-diacyl-sn-glycerol = a triacyl-sn-glycerol + CoA [RHEA:10868]

Pathway: triacylglycerol biosynthesis (glycerolipid metabolism) in Schizophyllum amplum.
